EMBL GEMs Paracoccus contaminans RKI 16 01929T LMG 29738T CCM 8701T CIP 111112T: Methionine Metabolism
Organism: Paracoccus contaminans RKI 16 01929T LMG 29738T CCM 8701T CIP 111112T
16 reactions and 12 genes.
The model file names no subsystems; reactions are grouped by the subsystem or pathway that their identifiers have in BiGG, VMH, KEGG or MetaCyc, so a group may be only a fragment of its pathway.

1. Homoserine O trans acetylase, EC 2.3.1.31
   Acetyl-CoA + L-Homoserine <-> Coenzyme A + O Acetyl L homoserine  (cytosol)
   Genes: WP_085378037.1 or WP_085378317.1

2. O acetylhomoserine  thiol  lyase, EC 2.5.1.49
   Hydrogen sulfide + O Acetyl L homoserine -> Acetate + H+ + L-Homocysteine  (cytosol)
   Genes: WP_085378037.1

3. Adenosylhomocysteinase, EC 3.3.1.1
   S-Adenosyl-L-homocysteine + H2O <-> Adenosine + L-Homocysteine  (cytosol)
   Genes: WP_085377198.1

4. Methionine synthase, EC 2.1.1.13
   5-Methyltetrahydrofolate + L-Homocysteine -> H+ + L-Methionine + 5,6,7,8-Tetrahydrofolate  (cytosol)
   Genes: WP_085378652.1

5. Methionine adenosyltransferase, EC 2.5.1.6
   ATP + H2O + L-Methionine -> S-Adenosyl-L-methionine + Phosphate + Diphosphate  (cytosol)
   Genes: WP_085378296.1

6. Cytosine 5 methyltransferase, EC 2.1.1.37
   S-Adenosyl-L-methionine + Cytosine <-> S-Adenosyl-L-homocysteine + H+ + 5-Methylcytosine  (cytosol)
   Genes: WP_081962487.1

7. S-adenosylhomocysteine nucleosidase, EC 3.2.2.9
   S-Adenosyl-L-homocysteine + H2O -> Adenine + S-Ribosyl-L-homocysteine  (cytosol)
   Genes: WP_085378312.1

8. Methionine oxidation (spontaneous)
   Hydrogen peroxide + L-Methionine -> H2O + L-Methionine Sulfoxide  (cytosol)
   Genes: none (spontaneous)

9. L-methionine-S-oxide reductase, EC 1.8.4.14
   L-Methionine Sulfoxide + Reduced thioredoxin -> H2O + L-Methionine + Oxidized thioredoxin  (cytosol)
   Genes: (WP_085377161.1 and WP_085377455.1) or (WP_085377455.1 and WP_085377667.1)

10. Methionine oxidation 2 (spontaneous)
   Hydrogen peroxide + L-Methionine -> H2O + L-methionine-R-sulfoxide  (cytosol)
   Genes: none (spontaneous)

11. L-methionine-R-sulfoxide reductase, EC 1.8.4.14
   L-methionine-R-sulfoxide + Reduced thioredoxin -> H2O + L-Methionine + Oxidized thioredoxin  (cytosol)
   Genes: WP_085376399.1 or (WP_085376399.1 and WP_085377161.1) or (WP_085376399.1 and WP_085377667.1)

12. METS, EC 2.1.1.13
   5-Methyltetrahydrofolate + L-Homocysteine -> L-Methionine + 5,6,7,8-Tetrahydrofolate  (cytosol)
   Genes: WP_085378652.1

13. Homoserine O-succinyltransferase, EC 2.3.1.46
   L-Homoserine + Succinyl-CoA -> Coenzyme A + O-Succinyl-L-homoserine  (cytosol)
   Genes: WP_085378317.1

14. O-succinylhomoserine lyase (L-cysteine), EC 2.5.1.48
   L-Cysteine + O-Succinyl-L-homoserine -> L-Cystathionine + H+ + Succinate  (cytosol)
   Genes: WP_085378037.1

15. Cystathionine b-lyase, EC 4.4.1.8
   L-Cystathionine + H2O -> L-Homocysteine + Ammonium + Pyruvate  (cytosol)
   Genes: WP_085376854.1 or WP_085378037.1

16. O-succinylhomoserine lyase (H2S), EC 2.5.1.48
   Hydrogen sulfide + O-Succinyl-L-homoserine -> H+ + L-Homocysteine + Succinate  (cytosol)
   Genes: WP_085378037.1